One subsystem of SRR22360817_bin.21 (ParkinsonLab/Chicken_microbiome), a genome-scale metabolic model of Candidatus Gallimonas intestinavium: 6 reactions and 5 genes.

1. Phosphoenolpyruvate:UDP-N-acetyl-D-glucosamine 1-carboxyvinyl-transferase, EC 2.5.1.7
   Phosphoenolpyruvate + UDP-N-acetylglucosamine -> Phosphate + UDP-N-acetylglucosamine enolpyruvate  (cytosol)
   Genes: k141_162602_18215_19462

2. UDP-N-acetylmuramate:L-alanine ligase (ADP-forming), EC 6.3.2.8
   ATP + L-Alanine + UDP-MurNAc -> H+ + ADP + Phosphate + UDP-N-acetylmuramoyl-L-alanine  (cytosol)
   Genes: k141_194974_2946_1690

3. UDP-N-acetylmuramoyl-L-alanine:D-glutamate ligase(ADP-forming), EC 6.3.2.9
   ATP + D-Glutamate + UDP-N-acetylmuramoyl-L-alanine -> H+ + ADP + Phosphate + UDP-N-acetylmuramoyl-L-alanyl-D-glutamate  (cytosol)
   Genes: k141_162602_15602_16942

4. UDP-N-acetylmuramoyl-L-alanyl-D-glutamate:(L)-meso-2,6-diaminoheptanedioate gamma-ligase (ADP-forming), EC 6.3.2.13
   ATP + meso-2,6-Diaminopimelate + UDP-N-acetylmuramoyl-L-alanyl-D-glutamate -> H+ + ADP + Phosphate + UDP-N-acetylmuramoyl-L-alanyl-D-gamma-glutamyl-meso-2-6-diaminopimelate  (cytosol)
   Genes: k141_162602_13252_14634

5. UDP-N-acetyl-D-glucosamine:undecaprenyl-diphospho-N-acetylmuramoyl-L-alanyl-gamma-D-glutamyl-meso-2,6-diaminopimeloyl-D-alanyl-D-alanine 4-beta-N-acetylglucosaminlytransferase, EC 2.4.1.227
   UDP-N-acetylglucosamine + Undecaprenyl-diphospho-N-acetylmuramoyl-L-alanyl-D-glutamyl-meso-2-6-diaminopimeloyl-D-alanyl-D-alanine <-> UDP + Undecaprenyl-diphospho-N-acetylmuramoyl--N-acetylglucosamine-L-ala-D-glu-meso-2-6-diaminopimeloyl-D-ala-D-ala  (cytosol)
   Genes: k141_106568_2343_1423

6. UDP-N-acetyl-D-glucosamine:N-acetyl-alpha-D-muramyl(oyl-L-Ala-gamma-D-Glu-L-Lys-D-Ala-D-Ala)-diphosphoundecaprenol 4-beta-N-acetylglucosaminlytransferase, EC 2.4.1.227
   UDP-N-acetylglucosamine + MurAc(oyl-L-Ala-D-gamma-Glu-L-Lys-D-Ala-D-Ala)-diphospho- undecaprenol <-> UDP + Undecaprenyl-diphospho-N-acetylmuramoyl-(N-acetylglucosamine)-L-alanyl-gamma-D-glutamyl-L-lysyl-D-alanyl-D-alanine  (cytosol)
   Genes: k141_106568_2343_1423

Subsystem: PEPTIDOGLYCANSYN-PWY2